Organism: Coffea canephora
Source: MapMan bin assignment (PLAZA 5.0)

Genes assigned to this bin (4):
Cc00_g20940, Cc01_g18020, Cc03_g10010, Cc09_g00860

MapMan bin: Multi-process regulation > Rop-GTPase regulatory system > guanine nucleotide dissociation inhibitor (RopGDI)
Identifier: 27.4.4
Parent bin: Multi-process regulation > Rop-GTPase regulatory system
